24 > 2 > 8 > 2 > 1
Solanum tuberosum, MapMan bin assignment (Mercator4 v7, UniTato)

Identifier: 24.2.8.2.1
Parent bin: Solute transport > carrier-mediated transport > CDF-type transporter superfamily > group-CDF transporter activities

Genes assigned to this bin (1):
- Soltu.DM.09G023130
